Cytobacillus oceanisediminis CK22

Carbohydrate-active enzymes of this genome, by CAZy family (locus or protein name [GenBank protein]).
Taxonomy ID: 665099
Lineage: cellular organisms; Bacteria; Bacillati; Bacillota; Bacilli; Caryophanales; Bacillaceae; Cytobacillus
Glycoside Hydrolases (GH) in 34 proteins; GlycosylTransferases (GT) in 40 proteins; Carbohydrate Esterases (CE) in 11 proteins; Carbohydrate-Binding Modules (CBM) in 35 proteins

GH1
  LIT27_17725 (AscB) [USK42468.1]
GH3
  LIT27_18695 [USK42643.1]
GH4
  LIT27_02665 [USK44814.1]
  LIT27_14490 [USK41887.1]
GH13
  LIT27_28265 [USK47442.1]
  LIT27_27600 [USK44280.1]
  LIT27_11895 [USK46514.1]
  LIT27_08480 [USK45868.1]
  LIT27_07635 [USK45710.1]
  LIT27_08485 (TreC) [USK45869.1]
GH18
  LIT27_12675 [USK46661.1]
  LIT27_12970 [USK46716.1]
GH18+CE4+GT2
  LIT27_17710 [USK42465.1]
GH23
  LIT27_11860 [USK46507.1]
  LIT27_07960 [USK45772.1]
GH26
  LIT27_25965 [USK43979.1]
GH31
  LIT27_11555 (fragment) [USK46452.1]
GH32
  LIT27_27755 [USK44310.1]
GH43+CBM91
  LIT27_11840 [USK46503.1]
GH73
  LIT27_25870 [USK43961.1]
GH170
  LIT27_25390 [USK47221.1]
GH171
  LIT27_18690 [USK42642.1]
GHnc
  LIT27_28920 [USK47561.1]
  LIT27_13895 [USK46893.1]
  LIT27_29785 [USK47367.1]
  LIT27_15905 [USK42132.1]
  LIT27_24595 [USK43720.1]
GT2
  LIT27_12160 [USK46566.1]
  LIT27_20745 [USK43021.1]
  LIT27_25840 [USK43955.1]
  LIT27_26670 [USK44107.1]
  LIT27_18325 [USK42575.1]
  LIT27_23950 [USK43599.1]
  LIT27_12155 [USK46565.1]
  LIT27_25895 [USK43966.1]
  LIT27_25845 [USK43956.1]
  LIT27_04785 [USK45189.1]
  LIT27_23885 [USK43587.1]
  LIT27_12170 [USK46568.1]
GT4
  LIT27_15970 [USK42145.1]
  LIT27_25905 [USK43968.1]
  LIT27_12175 [USK46569.1]
  LIT27_20110 (BshA) [USK42901.1]
  LIT27_12180 [USK46570.1]
  LIT27_21255 [USK43118.1]
  LIT27_25915 [USK43970.1]
  LIT27_23895 [USK47210.1]
  LIT27_25850 [USK43957.1]
GT5
  LIT27_23340 (GlgA) [USK43509.1]
GT26
  LIT27_25815 [USK43952.1]
GT27
  LIT27_12210 [USK46575.1]
GT28
  LIT27_13725 [USK46860.1]
  LIT27_09475 (MurG) [USK46056.1]
  LIT27_02535 [USK44788.1]
GT35
  LIT27_23335 [USK43508.1]
GT51
  LIT27_22855 [USK43417.1]
  LIT27_07045 [USK45595.1]
  LIT27_27380 [USK44240.1]
  LIT27_24145 [USK43636.1]
  LIT27_13120 [USK46746.1]
  LIT27_20035 [USK42889.1]
GT119
  LIT27_27870 [USK44331.1]
  LIT27_25000 (RodA) [USK43798.1]
  LIT27_01215 [USK44563.1]
  LIT27_09470 (SpovE) [USK46055.1]
  LIT27_09205 [USK46004.1]
CE4
  LIT27_06015 (PdaA) [USK45424.1]
  LIT27_12925 (fragment) [USK46709.1]
  LIT27_10230 [USK46203.1]
  LIT27_02545 [USK44790.1]
  LIT27_00940 (PdaB) [USK44523.1]
  LIT27_14530 [USK41893.1]
  LIT27_04610 [USK45156.1]
CE9
  LIT27_25400 (NagA) [USK43873.1]
  LIT27_11540 (NagA) [USK46449.1]
CE14
  LIT27_20115 (Bshb1) [USK42902.1]
CBM32
  LIT27_11560 (fragment) [USK46453.1]
CBM34+GH13
  LIT27_07615 [USK45706.1]
CBM41+CBM41+CBM48+GH13
  LIT27_27505 [USK44262.1]
  LIT27_19760 (PulA) [USK42837.1]
CBM48+GH13
  LIT27_23355 (GlgB) [USK43512.1]
CBM50
  LIT27_23540 [USK43525.1]
  LIT27_14550 [USK41896.1]
  LIT27_20415 [USK42958.1]
  LIT27_27990 [USK44352.1]
  LIT27_11065 [USK46357.1]
  LIT27_22005 (SafA) [USK43258.1]
  LIT27_08620 [USK45895.1]
  LIT27_08920 [USK45951.1]
  LIT27_09275 [USK46018.1]
  LIT27_01815 [USK44658.1]
  LIT27_22180 (SpoviD) [USK43290.1]
  LIT27_26485 [USK44076.1]
  LIT27_10705 [USK46287.1]
  LIT27_13345 (SafA) [USK46788.1]
CBM50+CBM50
  LIT27_13180 [USK46758.1]
  LIT27_20450 [USK42965.1]
  LIT27_26985 [USK44165.1]
  LIT27_26825 [USK44133.1]
  LIT27_21200 [USK43108.1]
  LIT27_14780 [USK41938.1]
CBM50+CBM50+CBM50
  LIT27_26090 [USK44004.1]
  LIT27_12105 [USK46555.1]
  LIT27_17115 [USK42351.1]
CBM50+CBM50+GH18
  LIT27_00115 [USK44393.1]
  LIT27_13140 [USK46750.1]
CBM68+CBM48+GH13
  LIT27_23005 (PulA) [USK43445.1]